Organism: Marinospirillum alkaliphilum DSM 21637. Proteins placed by automatic annotation (unreviewed entries).

Sub-pathway: phosphatidylethanolamine from CDP-diacylglycerol
Step 2 of 2: phosphatidylserine decarboxylase (EC 4.1.1.65). Genes: psd (SAMN02745752_01354, A0A1K1W923)
  a 1,2-diacyl-sn-glycero-3-phospho-L-serine + H(+) = a 1,2-diacyl-sn-glycero-3-phosphoethanolamine + CO2 [RHEA:20828]

Pathway: phosphatidylethanolamine biosynthesis (phospholipid metabolism) in Marinospirillum alkaliphilum DSM 21637.
